Hydrolases: acting on acid anhydrides (EC 3.6) in the metabolic network seed_Seed192222_1 of Campylobacter jejuni subsp. jejuni serotype O:2 (strain ATCC 700819 / NCTC 11168)

- diphosphate phosphohydrolase (rxn00001): diphosphate + H2O => H(+) + 2 phosphate [cytoplasm]. Genes: peg.599. EC 3.6.1.1
- Phosphoribosyl-ATP pyrophosphohydrolase (rxn02834): 1-(5-phospho-beta-D-ribosyl)-ATP + H2O => diphosphate + H(+) + 1-(5-phospho-beta-D-ribosyl)-5'-AMP [cytoplasm]. Genes: peg.1510. EC 3.6.1.31
- UDP-2,3-bis[(3R)-3-hydroxymyristoyl]-alpha-D-glucosamine 2,3-bis[(3R)-3-hydroxymyristoyl]-beta-D-glucosaminyl 1-phosphate phosphohydrolase (rxn03130): UDP-2-N,3-O-bis[(3R)-3-hydroxytetradecanoyl]-alpha-D-glucosamine + H2O => UMP + 2 H(+) + 2-N,3-O-bis[(3R)-3-hydroxytetradecanoyl]-alpha-D-glucosaminyl 1-phosphate [cytoplasm]. EC 3.6.1.54
- ATP phosphohydrolase (rxn00062): ATP + H2O => ADP + H(+) + phosphate [cytoplasm]. EC 3.6.4.13, 5.6.2.4, 3.6.4.12, 5.6.2.3
- undecaprenyl-diphosphate phosphohydrolase (rxn03901): di-trans,octa-cis-undecaprenyl diphosphate + H2O => all-trans-undecaprenyl phosphate + H(+) + phosphate [cytoplasm]. Genes: peg.193. EC 3.6.1.27
